Lipoprotein biosynthesis (signal peptide cleavage) in Candidatus Nanopelagicus hibericus

Class: Protein modification. Proteins placed by automatic annotation (unreviewed entries).

Other members. Genes: lspA (B1s21160_03635, A0A249K9L1)
